Malonyl-CoA biosynthesis in Micromonospora siamensis

Class: Lipid metabolism. Proteins placed by automatic annotation (unreviewed entries).

Sub-pathway: malonyl-CoA from acetyl-CoA
Step 1 of 1: acetyl-CoA carboxytransferase (EC 2.1.3.15). Genes: accD (GA0074704_3886, A0A1C5IXS6)
  N(6)-carboxybiotinyl-L-lysyl-[protein] + acetyl-CoA = N(6)-biotinyl-L-lysyl-[protein] + malonyl-CoA [RHEA:54728]
